Organism: Morganella psychrotolerans. Proteins placed by automatic annotation (unreviewed entries).

Sub-pathway: GMP from guanine
Step 1 of 1: hypoxanthine phosphoribosyltransferase (EC 2.4.2.8); xanthine phosphoribosyltransferase (EC 2.4.2.22). Genes: gpt (AYY18_07920, A0A1B8HAI5)
  IMP + diphosphate = hypoxanthine + 5-phospho-alpha-D-ribose 1-diphosphate [RHEA:17973]
  GMP + diphosphate = guanine + 5-phospho-alpha-D-ribose 1-diphosphate [RHEA:25424]
  XMP + diphosphate = xanthine + 5-phospho-alpha-D-ribose 1-diphosphate [RHEA:10800]

Not placed at a step:
Member: inosine kinase (EC 2.7.1.73). Genes: gsk (AYY18_13820, A0A1B8HNE4)
  guanosine + ATP = GMP + ADP + H(+) [RHEA:27710]
  inosine + ATP = IMP + ADP + H(+) [RHEA:21140]

Pathway: GMP biosynthesis via salvage pathway (purine metabolism) in Morganella psychrotolerans.
